L-cysteine biosynthesis in Cytospora schulzeri

Class: Amino-acid biosynthesis. Proteins placed by automatic annotation (unreviewed entries).

Sub-pathway: L-cysteine from L-homocysteine and L-serine
Step 1 of 2: cystathionine beta-synthase (EC 4.2.1.22). Genes: VMCG_00036 (A0A423X9L0)
  L-homocysteine + L-serine = L,L-cystathionine + H2O [RHEA:10112]
